Exchange and demand reactions in Tateyamaria omphalii DOK1 4
Subsystem of EMBL GEMs Tateyamaria omphalii DOK1 4, a genome-scale metabolic model of Tateyamaria omphalii DOK1 4. It holds 142 reactions.

Boundary reactions, extracellular space, both ways: D-Glucose; H2O; 2',3'-Cyclic AMP; 2',3'-Cyclic CMP; 2',3'-Cyclic GMP; 2',3'-Cyclic UMP; 2-Dehydro-D-gluconate; H+; Bicarbonate; 2-Phosphoglycolate; L-Leucine; 3'-AMP; 3'-cmp; 3'-GMP; 3 Hydroxyphenylacetic acid; 3-Methylbutanoic acid; 3-Oxoadipate; 3'-UMP; 4-Hydroxybenzoate; L-Alanine; Chloride; Dextrin; 4-Aminobutanoate; Acetaldehyde; Acetate; Choline; Phosphate; Adenosine; Ammonium; Agmatine; L-Asparagine; L-Cysteine; D-Alanine; Glycine; L-Threonine; Maltose; N-Acetyl-D-glucosamine(anhydrous)N-Acetylmuramic acid; D Arabinose; Fe3+; L-Lysine; L-Aspartate; Potassium; L-Proline; Methanol; Butanesulfonate; Butyrate (n-C4:0); Benzoate; Calcium; Choline sulfate; Citrate; Magnesium; Mn2+; Co2+; Zinc; Succinate; Formate; Oxalate; CO2; Cu2+; Cu+; O2; L-Glutamate; Cytidine; Decanoate (n-C10:0); Dihydroxyacetone; D-Lactate; D-Galacturonate; Ethanolamine; Ethanesulfonate; Ethanol; H2; Fe2+; Enterochelin; Fe-enterobactin; D-Fructose; D-Galactose; D-Galactonate; D Galactarate; D-Galactarate; D-Glucuronate; Glycine betaine; Glycerol; Guanosine; Guanine; Hydrogen sulfide; Hexanesulfonate; L-Histidine; 4-Hydroxyphenylacetate; Hypoxanthine; Taurine; L-Isoleucine; Myo-Inositol; Isethionic acid; KDO(2)-lipid IV(A); Lactose; KDO(2)-lipid (A); L-Lactate; D-Malate; Maltoheptaose; Mannotetraose; L-Methionine; Molybdate; Undecaprenyl diphosphate; Methanesulfonate; NMN; Nitrite; Nitrate; Uridine; Undecaprenyl diphosphate galactose-rhamnose-mannose-abequose-acetyl; Octanoate (n-C8:0); Phenylacetic acid; Phthiocerol dimycocerosate A (Mtb); Propionate (n-C3:0); L-Prolinylglycine; Putrescine; Pyridoxine; Pyruvate; Sulfate; L-Valine; Raffinose; Spermidine; Urea; D-Ribose; Salmochelin-S4-Fe-III; Salmochelin-S4; D-Sorbitol; Sulfite; Sucrose; Sulfoacetate; L-tartrate; Thiamin; Trimethylamine; Trimethylamine N-oxide; Toluene; Trehalose; Thiosulfate; Undecaprenyl phosphate; D-Xylose.

Boundary reactions, cytosol, leaves the system: 2-Octaprenyl-6-hydroxyphenol; Bis-molybdopterin guanine dinucleotide; Heme O; Siroheme.